Glyoxylate cycle in Hymenobacter gelipurpurascens

Class: Carbohydrate metabolism. Proteins placed by automatic annotation (unreviewed entries).

Sub-pathway: (S)-malate from isocitrate
Step 2 of 2: malate synthase (EC 2.3.3.9). Genes: SAMN06265337_2586 (A0A212U9H4)
  glyoxylate + acetyl-CoA + H2O = (S)-malate + CoA + H(+) [RHEA:18181]
